One subsystem of AGORA2 Lactobacillus fermentum F 6, a genome-scale metabolic model of Lactobacillus fermentum F 6, version 2.01: 8 reactions and 11 genes.
Reactions are grouped by the subsystem they have in other AGORA2 strains.

- Citrate => Acetate + Oxaloacetate in the cytoplasm. Citrate Lyase (EC 4.1.3.6), encoded by LBFF_RS05265 or LBFF_RS08685 or LBFF_RS08680 or LBFF_RS08690.
- ITP(3-) + Oxaloacetate => CO2 + IDP(3-) + Phosphoenolpyruvate in the cytoplasm. ITP oxaloacetate carboxy lyase adding ITP phosphoenolpyruvate forming, irreversible, encoded by LBFF_RS06845.
- ATP + Oxaloacetate => ADP + CO2 + Phosphoenolpyruvate in the cytoplasm. phosphoenolpyruvate carboxykinase (EC 4.1.1.49), encoded by 767453.3.976_20.peg.
- Isocitrate + NADP+ => 2-Oxoglutarate + CO2 + NADPH in the cytoplasm. Isocitrate Dehydrogenase (NADP) (EC 1.1.1.42), encoded by 767453.3.1012_7.peg.
- Fumarate + Ubiquinol-8 => Ubiquinone-8 + Succinate in the cytoplasm. fumarate reductase (EC 1.3.99.1), no gene assigned.
- FAD + Succinate <=> FADH2 + Fumarate in the cytoplasm. succinate dehydrogenase (EC 1.3.5.2), encoded by LBFF_RS08720 or LBFF_RS05470.
- Fumarate + H2O <=> L-malate in the cytoplasm. Fumarase (EC 4.2.1.2), encoded by 767453.3.1744_36.peg.
- L-malate + NAD+ => CO2 + NADH + Pyruvate in the cytoplasm. malic enzyme (NAD) (EC 1.1.1.38), encoded by LBFF_RS08740.

Subsystem: Citric acid cycle